Organism: Lotus japonicus
Source: MapMan bin assignment (MapMan store resource 543)

Genes assigned to this bin (2):
- lotjagi5g1v0164100
- lotjagi1g1v0026400

MapMan bin: Chromatin organisation > DNA methylation > RNA-directed DNA methylation (RdDM) pathway > ribonuclease (RTL2)
Identifier: 12.5.1.12
Parent bin: Chromatin organisation > DNA methylation > RNA-directed DNA methylation (RdDM) pathway
